RNA polymerase - Novosphingobium olei
KEGG pathway nol03020
Organism: Novosphingobium olei (Prokaryotes > Bacteria > Alphaproteobacteria > Novosphingobium)
Derived from the reference map by orthology, which does not show that the pathway is active here.
Only part of this genome's gene assignments is listed here.
Class: Genetic Information Processing > Transcription

Genes:
- rpoB (NSDW_33990): DNA-directed RNA polymerase subunit beta [K03043; EC 2.7.7.6]
- rpoC (NSDW_33980): DNA-directed RNA polymerase subunit beta' [K03046; EC 2.7.7.6]
- rpoZ (NSDW_35140): DNA-directed RNA polymerase subunit omega [K03060; EC 2.7.7.6]
